MapMan bin: Solute transport > carrier-mediated transport > TOC superfamily > transport protein (NiCoT)
Species: Marchantia polymorpha
Database: MapMan bin assignment (MapMan store resource 538)
Identifier: 24.2.6.3
Parent bin: Solute transport > carrier-mediated transport > TOC superfamily

Genes assigned to this bin (1):
- mapoly0140s0003
